ST20-AS1
Organism: Homo sapiens
Evidence: text mining, prediction, high-throughput screens or automatic expansion of pathway diagrams; not curated as such by hand
Identifier: Q8NBB2
Protein name: Putative uncharacterized protein ST20-AS1

Text-mined or predicted regulation:
Transcription factors without a cited paper, each regulates transcription of ST20-AS1: SETDB1 [ENCODE-proximal]

Intercellular roles and location: intracellular